One subsystem of Bipolaris_sorokiniana_COBRApy_compatible (JorgeAEP/JorgeEspejel_MasterThesis), a genome-scale metabolic model of Bipolaris sorokiniana: 40 reactions and 43 genes.

- H2O + L-Asparagine ⇌ Ammonia + L-Aspartate in the system. L-asparagine amidohydrolase (EC 3.5.1.1, 3.5.1.38, 3.5.5.4), encoded by COCSADRAFT_32506 or COCSADRAFT_86480 or COCSADRAFT_96850. Included by getKEGGModelForOrganism (using HMMs)
- 2 H2O + 3-Cyano-L-alanine ⇌ Ammonia + L-Aspartate in the system. 3-cyano-L-alanine aminohydrolase (EC 3.5.5.4), encoded by COCSADRAFT_41693 or COCSADRAFT_37338. Included by getKEGGModelForOrganism (using HMMs)
- H2O + Formamide ⇌ Ammonia + Formate in the system. formamide amidohydrolase (EC 3.5.1.49), encoded by COCSADRAFT_83995. Included by getKEGGModelForOrganism (using HMMs)
- Oxygen + L-Tyrosine + [Reduced NADPH---hemoprotein reductase] ⇌ H2O + N-Hydroxy-L-tyrosine + [Oxidized NADPH---hemoprotein reductase] in the system. L-tyrosine,[reduced NADPH-hemoprotein reductase]:oxygen oxidoreductase (N-hydroxylating) (EC 1.14.14.36), encoded by COCSADRAFT_81362. Included by getKEGGModelForOrganism (using HMMs)
- Oxygen + N-Hydroxy-L-tyrosine + [Reduced NADPH---hemoprotein reductase] ⇌ H2O + [Oxidized NADPH---hemoprotein reductase] + N,N-Dihydroxy-L-tyrosine in the system. N-hydroxy-L-tyrosine,[reduced NADPH-hemoprotein reductase]:oxygen oxidoreductase (N-hydroxylating) (EC 1.14.14.36), encoded by COCSADRAFT_81362. Included by getKEGGModelForOrganism (using HMMs)
- Oxygen + [Reduced NADPH---hemoprotein reductase] + (E)-4-Hydroxyphenylacetaldehyde oxime ⇌ 2 H2O + [Oxidized NADPH---hemoprotein reductase] + (S)-4-Hydroxymandelonitrile in the system. (E)-4-hydroxyphenylacetaldehyde oxime,[reduced NADPH-hemoprotein reductase]:oxygen oxidoreductase (EC 1.14.14.37), encoded by COCSADRAFT_90707 or COCSADRAFT_144700 or COCSADRAFT_241315. Included by getKEGGModelForOrganism (using HMMs)
- Oxygen + L-Phenylalanine + [Reduced NADPH---hemoprotein reductase] ⇌ H2O + [Oxidized NADPH---hemoprotein reductase] + N-Hydroxy-L-phenylalanine in the system. L-phenylalanine,NADPH:oxygen oxidoreductase (N-hydroxylating) (EC 1.14.14.40), encoded by COCSADRAFT_90707 or COCSADRAFT_144700 or COCSADRAFT_81362 or COCSADRAFT_241315 or COCSADRAFT_348415. Included by getKEGGModelForOrganism (using HMMs)
- Oxygen + [Reduced NADPH---hemoprotein reductase] + N-Hydroxy-L-phenylalanine ⇌ H2O + [Oxidized NADPH---hemoprotein reductase] + N,N-Dihydroxy-L-phenylalanine in the system. N-hydroxy-L-phenylalanine,NADPH:oxygen oxidoreductase (N-hydroxylating) (EC 1.14.14.40), encoded by COCSADRAFT_90707 or COCSADRAFT_144700 or COCSADRAFT_81362 or COCSADRAFT_241315 or COCSADRAFT_348415. Included by getKEGGModelForOrganism (using HMMs)
- Oxygen + L-Isoleucine + [Reduced NADPH---hemoprotein reductase] ⇌ H2O + [Oxidized NADPH---hemoprotein reductase] + N-Hydroxy-L-isoleucine in the system. L-isoleucine,[reduced NADPH---hemoprotein reductase]:oxygen oxidoreductase (N-hydroxylating) (EC 1.14.14.38, 1.14.14.39), encoded by COCSADRAFT_90707 or COCSADRAFT_81362 or COCSADRAFT_241315 or COCSADRAFT_348415 or COCSADRAFT_200558. Included by getKEGGModelForOrganism (using HMMs)
- Oxygen + [Reduced NADPH---hemoprotein reductase] + N-Hydroxy-L-isoleucine ⇌ H2O + [Oxidized NADPH---hemoprotein reductase] + N,N-Dihydroxy-L-isoleucine in the system. N-hydroxy-L-isoleucine,[reduced NADPH---hemoprotein reductase]:oxygen oxidoreductase (N-hydroxylating) (EC 1.14.14.38, 1.14.14.39), encoded by COCSADRAFT_90707 or COCSADRAFT_81362 or COCSADRAFT_241315 or COCSADRAFT_348415 or COCSADRAFT_200558. Included by getKEGGModelForOrganism (using HMMs)
- Oxygen + L-Valine + [Reduced NADPH---hemoprotein reductase] ⇌ H2O + [Oxidized NADPH---hemoprotein reductase] + N-Hydroxy-L-valine in the system. L-valine,[reduced NADPH---hemoprotein reductase]:oxygen oxidoreductase (N-hydroxylating) (EC 1.14.14.38, 1.14.14.39), encoded by COCSADRAFT_90707 or COCSADRAFT_81362 or COCSADRAFT_241315 or COCSADRAFT_348415 or COCSADRAFT_200558. Included by getKEGGModelForOrganism (using HMMs)
- Oxygen + [Reduced NADPH---hemoprotein reductase] + N-Hydroxy-L-valine ⇌ H2O + [Oxidized NADPH---hemoprotein reductase] + N,N-Dihydroxy-L-valine in the system. N-hydroxy-L-valine,[reduced NADPH---hemoprotein reductase]:oxygen oxidoreductase (N-hydroxylating) (EC 1.14.14.38, 1.14.14.39), encoded by COCSADRAFT_90707 or COCSADRAFT_81362 or COCSADRAFT_241315 or COCSADRAFT_348415 or COCSADRAFT_200558. Included by getKEGGModelForOrganism (using HMMs)
- Oxygen + Isobutyronitrile + [Reduced NADPH---hemoprotein reductase] ⇌ H2O + Acetone cyanohydrin + [Oxidized NADPH---hemoprotein reductase] in the system. R11642 (EC 1.14.14.41), encoded by COCSADRAFT_90707 or COCSADRAFT_241315. Included by getKEGGModelForOrganism (using HMMs)
- Acetone cyanohydrin ⇌ Acetone + Hydrogen cyanide in the system. acetone-cyanohydrin acetone-lyase (cyanide-forming) (EC 4.1.2.46, 4.1.2.47), encoded by COCSADRAFT_91374. Included by getKEGGModelForOrganism (using HMMs)
- Formamide ⇌ H2O + Hydrogen cyanide in the system. formamide hydro-lyase (cyanide-forming) (EC 4.2.1.66), encoded by COCSADRAFT_192293. Included by getKEGGModelForOrganism (using HMMs)
- Mandelonitrile ⇌ Benzaldehyde + Hydrogen cyanide in the system. mandelonitrile benzaldehyde-lyase (cyanide-forming) (EC 4.1.2.10), encoded by COCSADRAFT_89487 or COCSADRAFT_159314 or XP_007700224.1 or COCSADRAFT_342138 or COCSADRAFT_166645 or COCSADRAFT_149856 or COCSADRAFT_41121. Included by getKEGGModelForOrganism (using HMMs)
- (S)-4-Hydroxymandelonitrile ⇌ 4-Hydroxybenzaldehyde + Hydrogen cyanide in the system. 4-hydroxymandelonitrile hydroxybenzaldehyde-lyase (EC 4.1.2.11), encoded by COCSADRAFT_178202 or COCSADRAFT_41809. Included by getKEGGModelForOrganism (using HMMs)
- L-Cysteine + Hydrogen cyanide ⇌ Hydrogen sulfide + 3-Cyano-L-alanine in the system. L-cysteine hydrogen-sulfide-lyase (adding HCN) (EC 4.4.1.9), encoded by COCSADRAFT_82256 or COCSADRAFT_82716. Included by getKEGGModelForOrganism (using HMMs)
- L-Asparagine ⇌ H2O + 3-Cyano-L-alanine in the system. L-asparagine hydro-lyase (3-cyanoalanine-forming) (EC 3.5.5.4, 4.2.1.65), encoded by COCSADRAFT_41693 or COCSADRAFT_37338. Included by getKEGGModelForOrganism (using HMMs)
- L-Glutamate + 3-Cyano-L-alanine → H2O + gamma-Glutamyl-beta-cyanoalanine in the system. (5-glutamyl)-peptide:amino-acid 5-glutamyltransferase (EC 2.3.2.2), encoded by COCSADRAFT_147404 or COCSADRAFT_349745. Included by getKEGGModelForOrganism (using HMMs)
- (2R)-2-Hydroxy-2-methylbutanenitrile ⇌ Hydrogen cyanide + Methyl ethyl ketone in the system. (2R)-2-hydroxy-2-methylbutanenitrile butan-2-one-lyase (cyanide forming) (EC 4.1.2.46), encoded by COCSADRAFT_91374. Included by getKEGGModelForOrganism (using HMMs)
- H2O + Linamarin ⇌ beta-D-Glucose + Acetone cyanohydrin in the system. beta-D-glucoside glucohydrolase (EC 3.2.1.21), encoded by XP_007704531.1 or XP_007700786.1 or XP_007699114.1 or XP_007694633.1 or XP_007703252.1 or XP_007703594.1 or XP_007698553.1 or XP_007702360.1 or XP_007696483.1 or XP_007702036.1 or XP_007705650.1. Included by getKEGGModelForOrganism (using HMMs)
- H2O + Dhurrin ⇌ beta-D-Glucose + (S)-4-Hydroxymandelonitrile in the system. beta-D-glucoside glucohydrolase (EC 3.2.1.21), encoded by XP_007704531.1 or XP_007700786.1 or XP_007699114.1 or XP_007694633.1 or XP_007703252.1 or XP_007703594.1 or XP_007698553.1 or XP_007702360.1 or XP_007696483.1 or XP_007702036.1 or XP_007705650.1. Included by getKEGGModelForOrganism (using HMMs)
- Oxygen + [Reduced NADPH---hemoprotein reductase] + Phenylacetonitrile ⇌ H2O + Mandelonitrile + [Oxidized NADPH---hemoprotein reductase] in the system. phenylacetonitrile,[reduced NADPH---hemoprotein reductase]:oxygen oxidoreductase [(R)-mandelonitrile-forming] (EC 1.14.14.44, 1.14.14.77), encoded by COCSADRAFT_144700. Included by getKEGGModelForOrganism (using HMMs)
- H2O + Prunasin ⇌ D-Glucose + Mandelonitrile in the system. (R)-prunasin beta-D-glucohydrolase (EC 3.2.1.21, 3.2.1.118), encoded by XP_007704531.1 or XP_007700786.1 or XP_007699114.1 or XP_007694633.1 or XP_007703252.1 or XP_007703594.1 or XP_007698553.1 or XP_007702360.1 or XP_007696483.1 or XP_007702036.1 or XP_007705650.1. Included by getKEGGModelForOrganism (using HMMs)
- D-Glucose + Prunasin ⇌ H2O + Amygdalin in the system. amygdalin beta-glucosidase (EC 3.2.1.21, 3.2.1.117), encoded by XP_007704531.1 or XP_007700786.1 or XP_007699114.1 or XP_007694633.1 or XP_007703252.1 or XP_007703594.1 or XP_007698553.1 or XP_007702360.1 or XP_007696483.1 or XP_007702036.1 or XP_007705650.1. Included by getKEGGModelForOrganism (using HMMs)
- N,N-Dihydroxy-L-valine ⇌ H2O + CO2 + (E)-2-Methylpropanal oxime in the system. CYP79D1 (EC 1.14.14.38, 1.14.14.39), encoded by COCSADRAFT_90707 or COCSADRAFT_81362 or COCSADRAFT_241315 or COCSADRAFT_348415 or COCSADRAFT_200558. Included by getKEGGModelForOrganism (using HMMs)
- N,N-Dihydroxy-L-isoleucine ⇌ H2O + CO2 + (E)-2-Methylbutanal oxime in the system. R10029 (EC 1.14.14.38, 1.14.14.39), encoded by COCSADRAFT_90707 or COCSADRAFT_81362 or COCSADRAFT_241315 or COCSADRAFT_348415 or COCSADRAFT_200558. Included by getKEGGModelForOrganism (using HMMs)
- N,N-Dihydroxy-L-phenylalanine ⇌ H2O + CO2 + (E)-Phenylacetaldoxime in the system. R09581 (EC 1.14.14.40), encoded by COCSADRAFT_90707 or COCSADRAFT_144700 or COCSADRAFT_81362 or COCSADRAFT_241315 or COCSADRAFT_348415. Included by getKEGGModelForOrganism (using HMMs)
- N,N-Dihydroxy-L-tyrosine ⇌ H2O + CO2 + (E)-4-Hydroxyphenylacetaldehyde oxime in the system. L-tyrosine,NADPH:oxygen oxidoreductase (N-hydroxylating) (EC 1.14.14.36), encoded by COCSADRAFT_81362. Included by getKEGGModelForOrganism (using HMMs)
- H2O + Glycine + 5,10-Methylenetetrahydrofolate ⇌ L-Serine + Tetrahydrofolate in the system. 5,10-methylenetetrahydrofolate:glycine hydroxymethyltransferase (EC 2.1.2.1), encoded by COCSADRAFT_33708 or COCSADRAFT_35117. Included by getKEGGModelForOrganism (using HMMs)
- 2 H2O + gamma-Amino-gamma-cyanobutanoate ⇌ Ammonia + Glutamate in the system. gamma-amino-gamma-cyanobutanoate aminohydrolase (EC 3.5.5.1), encoded by COCSADRAFT_185997 or COCSADRAFT_33935 or COCSADRAFT_41693 or COCSADRAFT_33012 or COCSADRAFT_37338. Included by getKEGGModelForOrganism (using HMMs)
- 2 H2O + alpha-Aminopropiononitrile ⇌ Ammonia + Alanine in the system. alpha-aminopropiononitrile aminohydrolase (EC 3.5.5.1), encoded by COCSADRAFT_185997 or COCSADRAFT_33935 or COCSADRAFT_41693 or COCSADRAFT_33012 or COCSADRAFT_37338. Included by getKEGGModelForOrganism (using HMMs)
- L-Glutamate + 3-Aminopropiononitrile → H2O + gamma-Glutamyl-beta-aminopropiononitrile in the system. gamma-glutamyl-beta-aminopropiononitrile amidohydrolase (EC 2.3.2.2), encoded by COCSADRAFT_147404 or COCSADRAFT_349745. Included by getKEGGModelForOrganism (using HMMs)
- (Z)-Phenylacetaldehyde oxime ⇌ H2O + Phenylacetonitrile in the system. (Z)-phenylacetaldehyde-oxime hydro-lyase (EC 1.14.14.44, 4.8.1.4), encoded by COCSADRAFT_144700. Included by getKEGGModelForOrganism (using HMMs)
- (Z)-2-Methylbutanal oxime → H2O + 2-Methylbutanenitrile in the system. R11639 (EC 1.14.14.41), encoded by COCSADRAFT_90707 or COCSADRAFT_241315. Included by getKEGGModelForOrganism (using HMMs)
- Oxygen + [Reduced NADPH---hemoprotein reductase] + 2-Methylbutanenitrile → H2O + [Oxidized NADPH---hemoprotein reductase] + (2R)-2-Hydroxy-2-methylbutanenitrile in the system. R11640 (EC 1.14.14.41), encoded by COCSADRAFT_90707 or COCSADRAFT_241315. Included by getKEGGModelForOrganism (using HMMs)
- UDP-glucose + (2R)-2-Hydroxy-2-methylbutanenitrile ⇌ UDP + Lotaustralin in the system. UDP-glucose:(2R)-2-hydroxy-2-methylbutanenitrile beta-D-glucosyltransferase (EC 2.4.1.63), no gene assigned.
- H2O + Lotaustralin → beta-D-Glucose + (2R)-2-Hydroxy-2-methylbutanenitrile in the system. beta-D-glucoside glucohydrolase (EC 3.2.1.21), encoded by XP_007704531.1 or XP_007700786.1 or XP_007699114.1 or XP_007694633.1 or XP_007703252.1 or XP_007703594.1 or XP_007698553.1 or XP_007702360.1 or XP_007696483.1 or XP_007702036.1 or XP_007705650.1. Included by getKEGGModelForOrganism (using HMMs)
- (Z)-2-Methylpropanal oxime ⇌ H2O + Isobutyronitrile in the system. R11641 (EC 1.14.14.41), encoded by COCSADRAFT_90707 or COCSADRAFT_241315. Included by getKEGGModelForOrganism (using HMMs)

Subsystem: Cyanoamino acid metabolism